Butanoate metabolism - Thioalkalivibrio sulfidiphilus
KEGG pathway tgr00650
Organism: Thioalkalivibrio sulfidiphilus (Prokaryotes > Bacteria > other Gammaproteobacteria > Thioalkalivibrio)
Derived from the reference map by orthology, which does not show that the pathway is active here.
Class: Metabolism > Carbohydrate metabolism

[Reactions]
- Acetyl-CoA <=> Acetoacetyl-CoA. 2 Acetyl-CoA <=> CoA + Acetoacetyl-CoA (R00238, EC 2.3.1.9). Catalysed by acetyl-CoA C-acetyltransferase: Tgr7_1514.
- Succinate semialdehyde => Succinate. Succinate semialdehyde + NAD+ + H2O <=> Succinate + NADH + H+ (R00713, EC 1.2.1.16). Catalysed by succinate-semialdehyde dehydrogenase / glutarate-semialdehyde dehydrogenase: Tgr7_0333.
- Succinate semialdehyde => Succinate. Succinate semialdehyde + NADP+ + H2O <=> Succinate + NADPH + H+ (R00714, EC 1.2.1.16, 1.2.1.79). Catalysed by succinate-semialdehyde dehydrogenase / glutarate-semialdehyde dehydrogenase: Tgr7_0333.
- Succinate <=> Fumarate. Quinone + Succinate <=> Hydroquinone + Fumarate (R02164, EC 1.3.5.1). Catalysed by succinate dehydrogenase flavoprotein subunit: Tgr7_1467; succinate dehydrogenase iron-sulfur subunit: Tgr7_1481; succinate dehydrogenase cytochrome b subunit: Tgr7_1465; succinate dehydrogenase membrane anchor subunit: Tgr7_1466.
- Pyruvate => (S)-2-Acetolactate. (S)-2-Acetolactate + CO2 <=> 2 Pyruvate (R00226, EC 2.2.1.6). Catalysed by acetolactate synthase I/II/III large subunit: Tgr7_2158; acetolactate synthase I/III small subunit: Tgr7_2157.
- (R)-3-Hydroxybutanoyl-CoA <=> Acetoacetyl-CoA. (R)-3-Hydroxybutanoyl-CoA + NADP+ <=> Acetoacetyl-CoA + NADPH + H+ (R01977, EC 1.1.1.36). Catalysed by acetoacetyl-CoA reductase: Tgr7_1515, Tgr7_1519.
- (R)-3-Hydroxybutanoyl-CoA <=> Poly-beta-hydroxybutyrate. n (R)-3-Hydroxybutanoyl-CoA <=> Poly-beta-hydroxybutyrate + n CoA (R04254, EC 2.3.1.304). Catalysed by poly[(R)-3-hydroxyalkanoate] polymerase subunit PhaC: Tgr7_1512; poly[(R)-3-hydroxyalkanoate] polymerase subunit PhaE: Tgr7_1513.
